L-methionine biosynthesis via salvage pathway in Mycolicibacterium parafortuitum

Class: Amino-acid biosynthesis. Proteins placed by automatic annotation (unreviewed entries).

Sub-pathway: S-methyl-5-thio-alpha-D-ribose 1-phosphate from S-methyl-5'-thioadenosine (phosphorylase route)
Step 1 of 1: S-methyl-5'-thioadenosine phosphorylase (EC 2.4.2.28). Genes: mtnP (MPP7335_01719, A0A375YFU3)
  S-methyl-5'-thioadenosine + phosphate = 5-(methylsulfanyl)-alpha-D-ribose 1-phosphate + adenine [RHEA:11852]
